Organism: Trichophyton soudanense CBS 452.61. Proteins placed by automatic annotation (unreviewed entries).

Sub-pathway: phosphatidylethanolamine from CDP-diacylglycerol
Step 2 of 2: phosphatidylserine decarboxylase (EC 4.1.1.65). Genes: PSD2 (H105_08312, A0A022XFM5), PSD1 (H105_00480, A0A022Y7T5)
  a 1,2-diacyl-sn-glycero-3-phospho-L-serine + H(+) = a 1,2-diacyl-sn-glycero-3-phosphoethanolamine + CO2 [RHEA:20828]

Not placed at a step:
Other members. Genes: H105_04889 (A0A022XRK2)

Pathway: phosphatidylethanolamine biosynthesis (phospholipid metabolism) in Trichophyton soudanense CBS 452.61.
